RNA biosynthesis > transcriptional regulation > B3  transcription factor superfamily > transcription factor (LAV-ABI3)
Oryza sativa ssp. indica, MapMan bin assignment (PLAZA 5.0)

Identifier: 15.5.5.5
Parent bin: RNA biosynthesis > transcriptional regulation > B3  transcription factor superfamily

Genes assigned to this bin (4):
OsR498G0409487200.01, OsR498G0409486800.01, OsR498G0101878300.01, OsR498G0102558000.01
